CRISPR-Cas system in arsenite-oxidising bacterium NT-25

Genome GCA_902502875.2 (Alphaproteobacteria); 1 of 46 orthologous groups present.

- Csa3, CRISPR-associated protein Csa3, CARF domain (COG3415): RNT25_02368 (CAD6611248.1, 166 aa), RNT25_02846 (CAD6615358.1, 166 aa)
Not found in this genome: Cas3 (COG1203), Csm5 (COG1332), Cmr4 (COG1336), Csm3 (COG1337), Cas2 (COG1343), Cas10 (COG1353), Cmr1 (COG1367), Csm2 (COG1421), Cas4 (COG1468), Csx1 (COG1517), Cas1 (COG1518), Csm4 (COG1567), Cas6 (COG1583), Cmr6 (COG1604), Cas5 (COG1688), Cmr3 (COG1769), Cas7 (COG1857), Cas3 (COG2254), Cmr5 (COG3337), Cas9 (COG3513), Cas7 (COG3649), Csm6 (COG4006), Cas4 (COG4343), Cas6a (COG5551), Cas10d (COG5930), Cas12a (COG5931), Cas3f (COG5932), Cas5f (COG5933), Cas6e (COG5934), Cas6f (COG5935), Cas7f (COG5936), Cas8a4 (COG5937), Cas8b1 (COG5938), Cas8b2 (COG5939), Cas8b3 (COG5940), Cas8c (COG5941), Cas8e (COG5942), Cas8f (COG5943), Cas8g1 (COG5944), Csb1gr7 (COG5945), Csb5gr5 (COG5946), Csc1gr5 (COG5947), Csc2gr7 (COG5948), Cse2gr11 (COG5949), Csx10gr5 (COG5950)
